LPS core biosynthesis in Aquipseudomonas alcaligenes NBRC 14159

Class: Bacterial outer membrane biogenesis. Proteins placed by automatic annotation (unreviewed entries).

Member: D-glycero-beta-D-manno-heptose 1-phosphate adenylyltransferase (EC 2.7.7.70); D-glycero-beta-D-manno-heptose-7-phosphate kinase (EC 2.7.1.167). Genes: hldE (PA6_028_00060, U2ZRI4)
  D-glycero-beta-D-manno-heptose 1-phosphate + ATP + H(+) = ADP-D-glycero-beta-D-manno-heptose + diphosphate [RHEA:27465]
  D-glycero-beta-D-manno-heptose 7-phosphate + ATP = D-glycero-beta-D-manno-heptose 1,7-bisphosphate + ADP + H(+) [RHEA:27473]
Member: lipid IVA 3-deoxy-D-manno-octulosonic acid transferase (EC 2.4.99.12). Genes: waaA (PA6_028_00110, U2ZRJ0)
  lipid IVA (E. coli) + CMP-3-deoxy-beta-D-manno-octulosonate = alpha-Kdo-(2->6)-lipid IVA (E. coli) + CMP + H(+) [RHEA:28066]
Other members. Genes: PA6_041_00100 (U2ZU24)
